L-lysine biosynthesis via DAP pathway in Ramlibacter montanisoli

Class: Amino-acid biosynthesis. Proteins placed by automatic annotation (unreviewed entries).

Sub-pathway: (S)-tetrahydrodipicolinate from L-aspartate
Step 1 of 4: aspartate kinase (EC 2.7.2.4). Genes: HK415_10780 (A0A849KDI3)
  L-aspartate + ATP = 4-phospho-L-aspartate + ADP [RHEA:23776]
Step 2 of 4: aspartate-semialdehyde dehydrogenase (EC 1.2.1.11). Genes: asd (HK415_02155, A0A849K733)
  L-aspartate 4-semialdehyde + phosphate + NADP(+) = 4-phospho-L-aspartate + NADPH + H(+) [RHEA:24284]
Step 3 of 4: 4-hydroxy-tetrahydrodipicolinate synthase (EC 4.3.3.7). Genes: dapA (HK415_03845, A0A849KCK9)
  L-aspartate 4-semialdehyde + pyruvate = (2S,4S)-4-hydroxy-2,3,4,5-tetrahydrodipicolinate + H2O + H(+) [RHEA:34171]
Step 4 of 4: 4-hydroxy-tetrahydrodipicolinate reductase (EC 1.17.1.8). Genes: dapB (HK415_17815, A0A849K8C6)
  (S)-2,3,4,5-tetrahydrodipicolinate + NADP(+) + H2O = (2S,4S)-4-hydroxy-2,3,4,5-tetrahydrodipicolinate + NADPH + H(+) [RHEA:35331]
  (S)-2,3,4,5-tetrahydrodipicolinate + NAD(+) + H2O = (2S,4S)-4-hydroxy-2,3,4,5-tetrahydrodipicolinate + NADH + H(+) [RHEA:35323]

Sub-pathway: LL-2,6-diaminopimelate from (S)-tetrahydrodipicolinate (succinylase route)
Step 1 of 3: 2,3,4,5-tetrahydropyridine-2,6-dicarboxylate N-succinyltransferase (EC 2.3.1.117). Genes: dapD (HK415_07780, A0A849KMT3)
  (S)-2,3,4,5-tetrahydrodipicolinate + succinyl-CoA + H2O = (S)-2-succinylamino-6-oxoheptanedioate + CoA [RHEA:17325]
Step 3 of 3: succinyl-diaminopimelate desuccinylase (EC 3.5.1.18). Genes: HK415_22960 (A0A849KNJ1)
  N-succinyl-(2S,6S)-2,6-diaminopimelate + H2O = (2S,6S)-2,6-diaminopimelate + succinate [RHEA:22608]

Sub-pathway: DL-2,6-diaminopimelate from LL-2,6-diaminopimelate
Step 1 of 1: diaminopimelate epimerase (EC 5.1.1.7). Genes: dapF (HK415_14260, A0A849KJ52)
  (2S,6S)-2,6-diaminopimelate = meso-2,6-diaminopimelate [RHEA:15393]

Sub-pathway: L-lysine from DL-2,6-diaminopimelate
Step 1 of 1: diaminopimelate decarboxylase (EC 4.1.1.20). Genes: lysA (HK415_15200, A0A849KJM4)
  meso-2,6-diaminopimelate + H(+) = L-lysine + CO2 [RHEA:15101]
